Organism: Oryza glumaepatula

Inferred computationally, by protein orthology, from the curated rice pathway; names of forms and residue numbers follow that pathway's proteins.

Steps (the source gives no order; links and order are inferred where one step's product is used by another):

1. Formation of partially active CDKA:CycD complex
Reaction: OGLUM02G01650 + CycD → CDKA:CycD
Location: nucleoplasm
Where:
  CycD = any of OGLUM09G09080, OGLUM09G00840, OGLUM09G13740, OGLUM08G19130
  CDKA:CycD = complex of OGLUM02G01650, CycD
Followed by: step 2, step 3

2. Formation of active Phospho-CDKA:CycD complex
Reaction: CDKA:CycD + ATP → Phospho-CDKA:CycD + ADP
Location: nucleoplasm
Catalyst: CAK:CycH-1, cyclin-dependent protein serine/threonine kinase activity (EC 2.7.11.22)
Where:
  Phospho-CDKA:CycD = complex of CycD, phospho-OGLUM02G01650
  phospho-OGLUM02G01650: with phosphorylated residue
  CAK:CycH-1 = complex of Ghost homologue of CAK, OGLUM03G33070

3. Inactivation of CDKA:CycD complex by binding of CDK inhibitors
Reaction: KRP + CDKA:CycD → CDKA:CycD:KRP
Location: nucleoplasm
Where:
  KRP = any of OGLUM02G34030, OGLUM11G19140, OGLUM10G12770, OGLUM03G02910
  CDKA:CycD:KRP = complex of KRP, CDKA:CycD

Members (10): OGLUM02G01650, OGLUM02G34030, OGLUM03G02910, OGLUM03G33070, OGLUM08G19130, OGLUM09G00840, OGLUM09G09080, OGLUM09G13740, OGLUM10G12770, OGLUM11G19140

Pathway: G1 phase
Plant Reactome R-OGU-9640760

Parent pathway: Mitosis